# Pantothenate and CoA biosynthesis - Iocasia frigidifontis
KEGG pathway ifn00770
Organism: Iocasia frigidifontis (Prokaryotes > Bacteria > Clostridia > Iocasia)
Genes are placed on KEGG's reference pathway by orthology. The organism may not use every step.
Class: Metabolism > Metabolism of cofactors and vitamins

Coenzyme A biosynthesis, pantothenate => CoA (module M00120, complete in this genome)
1. Pantothenate => D-4'-Phosphopantothenate. ATP + Pantothenate <=> ADP + D-4'-Phosphopantothenate (R03018, EC 2.7.1.33). Catalysed by type III pantothenate kinase: GM661_16030.
2. D-4'-Phosphopantothenate => (R)-4'-Phosphopantothenoyl-L-cysteine. CTP + D-4'-Phosphopantothenate + L-Cysteine <=> CMP + Diphosphate + (R)-4'-Phosphopantothenoyl-L-cysteine (R04231, EC 6.3.2.5). Catalysed by phosphopantothenoylcysteine decarboxylase / phosphopantothenate---cysteine ligase: coaBC (GM661_09220).
3. (R)-4'-Phosphopantothenoyl-L-cysteine => Pantetheine 4'-phosphate. (R)-4'-Phosphopantothenoyl-L-cysteine <=> Pantetheine 4'-phosphate + CO2 (R03269, EC 4.1.1.36). Catalysed by phosphopantothenoylcysteine decarboxylase / phosphopantothenate---cysteine ligase: coaBC.
4. Pantetheine 4'-phosphate <=> Dephospho-CoA. ATP + Pantetheine 4'-phosphate <=> Diphosphate + Dephospho-CoA (R03035, EC 2.7.7.3). Catalysed by pantetheine-phosphate adenylyltransferase: coaD (GM661_09355).
5. Dephospho-CoA => CoA. ATP + Dephospho-CoA <=> ADP + CoA (R00130, EC 2.7.1.24). Catalysed by dephospho-CoA kinase: GM661_12480.

Further reactions
- 2-Dehydropantoate <=> (R)-Pantoate. (R)-Pantoate + NADP+ <=> 2-Dehydropantoate + NADPH + H+ (R02472, EC 1.1.1.169). Catalysed by 2-dehydropantoate 2-reductase: GM661_03740, GM661_00650.
- L-Valine <=> 3-Methyl-2-oxobutanoic acid. L-Valine + 2-Oxoglutarate <=> 3-Methyl-2-oxobutanoic acid + L-Glutamate (R01214, EC 2.6.1.42). Catalysed by branched-chain amino acid aminotransferase: GM661_11040.
- 3-Aminopropanal => beta-Alanine. 3-Aminopropanal + NAD+ + H2O <=> beta-Alanine + NADH + H+ (R00904, EC 1.2.1.3). Catalysed by aldehyde dehydrogenase (NAD+): GM661_12200.
- CoA + Apo-[acyl-carrier protein] => Acyl-carrier protein + Adenosine 3',5'-bisphosphate. CoA + Apo-[acyl-carrier protein] <=> Adenosine 3',5'-bisphosphate + Acyl-carrier protein (R01625, EC 2.7.8.7). Catalysed by holo-[acyl-carrier protein] synthase: acpS (GM661_15440).
- Pyruvate => (S)-2-Acetolactate. (S)-2-Acetolactate + CO2 <=> 2 Pyruvate (R00226, EC 2.2.1.6). Catalysed by acetolactate synthase I/II/III large subunit: ilvB (GM661_01195), ilvB (GM661_16260); acetolactate synthase I/III small subunit: ilvN (GM661_16255).
- (S)-2-Acetolactate => (R)-2,3-Dihydroxy-3-methylbutanoate. (R)-2,3-Dihydroxy-3-methylbutanoate + NADP+ <=> (S)-2-Acetolactate + NADPH + H+ (R04439, EC 1.1.1.86). Catalysed by ketol-acid reductoisomerase: ilvC (GM661_16250).
- (R)-2,3-Dihydroxy-3-methylbutanoate => 3-Methyl-2-oxobutanoic acid. (R)-2,3-Dihydroxy-3-methylbutanoate <=> 3-Methyl-2-oxobutanoic acid + H2O (R04441, EC 4.2.1.9). Catalysed by dihydroxy-acid dehydratase: ilvD (GM661_04860).
- 5,6-Dihydrouracil <=> Uracil. 5,6-Dihydrouracil + NAD+ <=> Uracil + NADH + H+ (R00977, EC 1.3.1.1). Catalysed by dihydropyrimidine dehydrogenase (NAD+) subunit PreA: preA (GM661_07040).
- 5,6-Dihydrouracil => 3-Ureidopropionate. 5,6-Dihydrouracil + H2O <=> 3-Ureidopropionate (R02269, EC 3.5.2.2). Catalysed by dihydropyrimidinase: hydA (GM661_07030).
- Pantetheine => Pantetheine 4'-phosphate. ATP + Pantetheine <=> ADP + Pantetheine 4'-phosphate (R02971, EC 2.7.1.33). Catalysed by type III pantothenate kinase: GM661_16030.
- N-((R)-Pantothenoyl)-L-cysteine => (R)-4'-Phosphopantothenoyl-L-cysteine. ATP + N-((R)-Pantothenoyl)-L-cysteine <=> ADP + (R)-4'-Phosphopantothenoyl-L-cysteine (R04391, EC 2.7.1.33). Catalysed by type III pantothenate kinase: GM661_16030.

Modules complete in this genome
- Valine/isoleucine biosynthesis, pyruvate => valine / 2-oxobutanoate => isoleucine (M00019)
- Coenzyme A biosynthesis, pantothenate => CoA (M00120)
